Valine, leucine and isoleucine biosynthesis - Comamonas testosteroni TK102
KEGG pathway ctes00290
Organism: Comamonas testosteroni TK102 (Prokaryotes > Bacteria > Betaproteobacteria > Comamonas)
The steps and any description are KEGG's general ones. This genome's genes are matched to them by orthology.
Class: Metabolism > Amino acid metabolism

Valine/isoleucine biosynthesis, pyruvate => valine / 2-oxobutanoate => isoleucine (module M00019, complete in this genome):
Step 1: Pyruvate => (S)-2-Acetolactate. (S)-2-Acetolactate + CO2 <=> 2 Pyruvate (R00226, EC 2.2.1.6). Catalysed by acetolactate synthase I/II/III large subunit: O987_07895, O987_10420, O987_14110, O987_27330; acetolactate synthase I/III small subunit: O987_10425.
Step 2: (S)-2-Acetolactate <=> 3-Hydroxy-3-methyl-2-oxobutanoic acid (R05071, EC 1.1.1.86). Catalysed by ketol-acid reductoisomerase: O987_10430.
Step 3: 3-Hydroxy-3-methyl-2-oxobutanoic acid <=> (R)-2,3-Dihydroxy-3-methylbutanoate. (R)-2,3-Dihydroxy-3-methylbutanoate + NADP+ <=> 3-Hydroxy-3-methyl-2-oxobutanoic acid + NADPH + H+ (R04440, EC 1.1.1.86). Catalysed by ketol-acid reductoisomerase: O987_10430.
Alternative to steps 2-3: (S)-2-Acetolactate => (R)-2,3-Dihydroxy-3-methylbutanoate. (R)-2,3-Dihydroxy-3-methylbutanoate + NADP+ <=> (S)-2-Acetolactate + NADPH + H+ (R04439, EC 1.1.1.86). Catalysed by ketol-acid reductoisomerase: O987_10430.
Step 4: (R)-2,3-Dihydroxy-3-methylbutanoate => 3-Methyl-2-oxobutanoic acid. (R)-2,3-Dihydroxy-3-methylbutanoate <=> 3-Methyl-2-oxobutanoic acid + H2O (R04441, EC 4.2.1.9). Catalysed by dihydroxy-acid dehydratase: O987_11265, O987_19850.
Step 5: 3-Methyl-2-oxobutanoic acid => L-Valine. L-Valine + 2-Oxoglutarate <=> 3-Methyl-2-oxobutanoic acid + L-Glutamate (R01214, EC 2.6.1.42). Catalysed by branched-chain amino acid aminotransferase: O987_00560.
Step 6: New starting compound: 2-Oxobutanoate => (S)-2-Aceto-2-hydroxybutanoate. Pyruvate + 2-Oxobutanoate <=> (S)-2-Aceto-2-hydroxybutanoate + CO2 (R08648, EC 2.2.1.6). Catalysed by acetolactate synthase I/II/III large subunit: O987_07895, O987_10420, O987_14110, O987_27330; acetolactate synthase I/III small subunit: O987_10425.
Step 7: (S)-2-Aceto-2-hydroxybutanoate <=> (R)-3-Hydroxy-3-methyl-2-oxopentanoate (R05069, EC 1.1.1.86). Catalysed by ketol-acid reductoisomerase: O987_10430.
Step 8: (R)-3-Hydroxy-3-methyl-2-oxopentanoate <=> (R)-2,3-Dihydroxy-3-methylpentanoate. (R)-2,3-Dihydroxy-3-methylpentanoate + NADP+ <=> (R)-3-Hydroxy-3-methyl-2-oxopentanoate + NADPH + H+ (R05068, EC 1.1.1.86). Catalysed by ketol-acid reductoisomerase: O987_10430.
Step 9: (R)-2,3-Dihydroxy-3-methylpentanoate => (S)-3-Methyl-2-oxopentanoic acid. (R)-2,3-Dihydroxy-3-methylpentanoate <=> (S)-3-Methyl-2-oxopentanoic acid + H2O (R05070, EC 4.2.1.9). Catalysed by dihydroxy-acid dehydratase: O987_11265, O987_19850.
Step 10: (S)-3-Methyl-2-oxopentanoic acid => L-Isoleucine. L-Isoleucine + 2-Oxoglutarate <=> (S)-3-Methyl-2-oxopentanoic acid + L-Glutamate (R02199, EC 2.6.1.42). Catalysed by branched-chain amino acid aminotransferase: O987_00560.

Leucine biosynthesis, 2-oxoisovalerate => 2-oxoisocaproate (module M00432, complete in this genome):
Step 1: 3-Methyl-2-oxobutanoic acid + Acetyl-CoA => alpha-Isopropylmalate. alpha-Isopropylmalate + CoA <=> Acetyl-CoA + 3-Methyl-2-oxobutanoic acid + H2O (R01213, EC 2.3.3.13). Catalysed by 2-isopropylmalate synthase: O987_12840, O987_10445, O987_10450.
Step 2: alpha-Isopropylmalate <=> (2R,3S)-3-Isopropylmalate. alpha-Isopropylmalate <=> 2-Isopropylmaleate + H2O (R03968, EC 4.2.1.33). Catalysed by 3-isopropylmalate/(R)-2-methylmalate dehydratase large subunit: O987_07375, O987_05585, O987_20125; 3-isopropylmalate/(R)-2-methylmalate dehydratase small subunit: O987_05580, O987_20130. Then: (2R,3S)-3-Isopropylmalate <=> 2-Isopropylmaleate + H2O (R04001, EC 4.2.1.33). Catalysed by 3-isopropylmalate/(R)-2-methylmalate dehydratase large subunit: O987_07375, O987_05585, O987_20125; 3-isopropylmalate/(R)-2-methylmalate dehydratase small subunit: O987_05580, O987_20130.
Step 3: (2R,3S)-3-Isopropylmalate => 4-Methyl-2-oxopentanoate. (2R,3S)-3-Isopropylmalate + NAD+ <=> (2S)-2-Isopropyl-3-oxosuccinate + NADH + H+ (R04426, EC 1.1.1.85). Catalysed by 3-isopropylmalate dehydrogenase: O987_17600, O987_05575. Then: 4-Methyl-2-oxopentanoate + CO2 <=> (2S)-2-Isopropyl-3-oxosuccinate (R01652). Non-enzymatic.

Isoleucine biosynthesis, pyruvate => 2-oxobutanoate (module M00535, partly present):
Step 1: Pyruvate => (R)-2-Methylmalate. Reaction R07399. No gene is listed for this step.
Step 2: (R)-2-Methylmalate => 2-Methylmaleate. (R)-2-Methylmalate <=> 2-Methylmaleate + H2O (R03896, EC 4.2.1.35). Catalysed by 3-isopropylmalate/(R)-2-methylmalate dehydratase large subunit: O987_07375, O987_05585, O987_20125; 3-isopropylmalate/(R)-2-methylmalate dehydratase small subunit: O987_05580, O987_20130.
Step 3: 2-Methylmaleate => D-erythro-3-Methylmalate. 2-Methylmaleate + H2O <=> D-erythro-3-Methylmalate (R03898, EC 4.2.1.35). Catalysed by 3-isopropylmalate/(R)-2-methylmalate dehydratase large subunit: O987_07375, O987_05585, O987_20125; 3-isopropylmalate/(R)-2-methylmalate dehydratase small subunit: O987_05580, O987_20130.
Step 4: D-erythro-3-Methylmalate => 2-Oxobutanoate. 2-Oxobutanoate + CO2 + NADH + H+ <=> D-erythro-3-Methylmalate + NAD+ (R00994, EC 1.1.1.85). Catalysed by 3-isopropylmalate dehydrogenase: O987_17600, O987_05575.

Further reactions:
L-Threonine => 2-Oxobutanoate. L-Threonine <=> 2-Oxobutanoate + Ammonia (R00996, EC 4.3.1.19). Catalysed by threonine dehydratase: O987_03485, O987_00320.
3-Methyl-2-oxobutanoic acid <=> L-Valine. L-Valine + Pyruvate <=> 3-Methyl-2-oxobutanoic acid + L-Alanine (R01215, EC 2.6.1.66). Catalysed by alanine-synthesizing transaminase: O987_05660.
L-Leucine <=> 4-Methyl-2-oxopentanoate. L-Leucine + 2-Oxoglutarate <=> 4-Methyl-2-oxopentanoate + L-Glutamate (R01090, EC 2.6.1.42). Catalysed by branched-chain amino acid aminotransferase: O987_00560.

Compounds on the reference map, across all species:
Pyruvate; Acetyl-CoA; 2-Oxobutanoate; L-Leucine; 3-Methyl-2-oxobutanoic acid; L-Valine; L-Threonine; 4-Methyl-2-oxopentanoate; L-Isoleucine; (S)-3-Methyl-2-oxopentanoic acid; 2-Methylmaleate; alpha-Isopropylmalate; (R)-2-Methylmalate; 2-Isopropylmaleate; 3-Hydroxy-3-methyl-2-oxobutanoic acid; (2S)-2-Isopropyl-3-oxosuccinate; (R)-2,3-Dihydroxy-3-methylbutanoate; (2R,3S)-3-Isopropylmalate; (S)-2-Aceto-2-hydroxybutanoate; (R)-2,3-Dihydroxy-3-methylpentanoate; (S)-2-Acetolactate; D-erythro-3-Methylmalate; (R)-3-Hydroxy-3-methyl-2-oxopentanoate

Modules complete in this genome:
Valine/isoleucine biosynthesis, pyruvate => valine / 2-oxobutanoate => isoleucine (M00019)
Isoleucine biosynthesis, threonine => 2-oxobutanoate => isoleucine (M00570)
Leucine biosynthesis, 2-oxoisovalerate => 2-oxoisocaproate (M00432)

Related pathways:
Glycine, serine and threonine metabolism; Valine, leucine and isoleucine degradation; Pyruvate metabolism
